# DNA replication - Spirosoma foliorum
KEGG pathway sfol03030
Organism: Spirosoma foliorum (Prokaryotes > Bacteria > Bacteroidota > Spirosoma)
Derived from the reference map by orthology, which does not show that the pathway is active here.
Class: Genetic Information Processing > Replication and repair

## Genes
H3H32_15900: 3'-5' exonuclease [K02342; EC 2.7.7.7]
H3H32_30810: 3'-5' exonuclease [K02342; EC 2.7.7.7]
H3H32_33585: 3'-5' exonuclease [K02342; EC 2.7.7.7]
dnaE (H3H32_02285): DNA polymerase III subunit alpha [K02337; EC 2.7.7.7]
H3H32_25570: DNA polymerase III subunit gamma/tau [K02343; EC 2.7.7.7]
H3H32_34215: DNA polymerase III subunit delta [K02341; EC 2.7.7.7]
holA (H3H32_09825): DNA polymerase III subunit delta [K02340; EC 2.7.7.7]
dnaN (H3H32_28200): DNA polymerase III subunit beta [K02338; EC 2.7.7.7]
dnaB (H3H32_10250): replicative DNA helicase [K02314; EC 5.6.2.3]
H3H32_16295: AAA family ATPase [K02314; EC 5.6.2.3]
H3H32_33870: DNA primase [K02316; EC 2.7.7.101]
ssb (H3H32_03605): single-stranded DNA-binding protein [K03111]
ssb (H3H32_13975): single-stranded DNA-binding protein [K03111]
ssb (H3H32_33925): single-stranded DNA-binding protein [K03111]
H3H32_13825: viroplasmin family protein [K03469; EC 3.1.26.4]
H3H32_28065: ribonuclease HII [K03470; EC 3.1.26.4]
polA (H3H32_02215): DNA polymerase I [K02335; EC 2.7.7.7]
ligA (H3H32_14055): NAD-dependent DNA ligase LigA [K01972; EC 6.5.1.2]
